Cholesterol metabolism in Beduini massiliensis DSM 100188
Subsystem of AGORA2 Beduini massiliensis DSM 100188, a genome-scale metabolic model of Beduini massiliensis DSM 100188, version 2.01. It holds 3 reactions and 2 genes.

1. Dimethylallyltranstransferase, EC 2.5.1.1
   Dimethylallyl diphosphate + Isopentenyl diphosphate -> Geranyl diphosphate + Diphosphate  (cytosol)

2. Geranyltranstransferase, EC 2.5.1.10
   Geranyl diphosphate + Isopentenyl diphosphate -> Farnesyl diphosphate + Diphosphate  (cytosol)
   Genes: BN1225_RS08040

3. Farnesyltranstransferase (Trans, Trans, Cis-Geranylgeranyl Diphosphate-Generating), EC 2.5.1.-
   Farnesyl diphosphate + Isopentenyl diphosphate -> Diphosphate + trans,trans,cis-Geranylgeranyl diphosphate  (cytosol)
   Genes: BN1225_RS06850